Organism: Salinimonas marina. Proteins placed by automatic annotation (unreviewed entries).

Sub-pathway: lipid IV(A) from (3R)-3-hydroxytetradecanoyl-[acyl-carrier-protein] and UDP-N-acetyl-alpha-D-glucosamine
Step 1 of 6: acyl-[acyl-carrier-protein]--UDP-N-acetylglucosamine O-acyltransferase (EC 2.3.1.129). Genes: lpxA (IT774_12685, A0A7S9DW78)
  a (3R)-hydroxyacyl-[ACP] + UDP-N-acetyl-alpha-D-glucosamine = a UDP-3-O-[(3R)-3-hydroxyacyl]-N-acetyl-alpha-D-glucosamine + holo-[ACP] [RHEA:67812]
Step 2 of 6: UDP-3-O-acyl-N-acetylglucosamine deacetylase (EC 3.5.1.108). Genes: lpxC (IT774_03580, A0A7S9DYM9)
  a UDP-3-O-[(3R)-3-hydroxyacyl]-N-acetyl-alpha-D-glucosamine + H2O = a UDP-3-O-[(3R)-3-hydroxyacyl]-alpha-D-glucosamine + acetate [RHEA:67816]
Step 4 of 6: UDP-2,3-diacylglucosamine diphosphatase (EC 3.6.1.54). Genes: lpxH (IT774_05970, A0A7S9HE01)
  UDP-2-N,3-O-bis[(3R)-3-hydroxytetradecanoyl]-alpha-D-glucosamine + H2O = 2-N,3-O-bis[(3R)-3-hydroxytetradecanoyl]-alpha-D-glucosaminyl 1-phosphate + UMP + 2 H(+) [RHEA:25213]

Pathway: lipid IV(A) biosynthesis (glycolipid biosynthesis) in Salinimonas marina.
